Sesquiterpenoid and triterpenoid biosynthesis - Aquisphaera giovannonii
KEGG pathway agv00909
Organism: Aquisphaera giovannonii (Prokaryotes > Bacteria > Planctomycetota > Aquisphaera)
The steps and any description are KEGG's general ones. This genome's genes are matched to them by orthology.
Class: Metabolism > Metabolism of terpenoids and polyketides

Reactions
  Squalene <=> Diploptene (R07322, EC 5.4.99.17). Catalysed by squalene-hopene/tetraprenyl-beta-curcumene cyclase: OJF2_06420, OJF2_33050, shc (OJF2_48380).
  Squalene => Diplopterol. Squalene + H2O <=> Diplopterol (R07323, EC 4.2.1.129). Catalysed by squalene-hopene/tetraprenyl-beta-curcumene cyclase: OJF2_06420, OJF2_33050, shc.
